EMBL GEMs Hyphomicrobium zavarzinii ATCC 27496 ZV 622: Cofactor and Prosthetic Group Biosynthesis
Organism: Hyphomicrobium zavarzinii ATCC 27496 ZV 622
133 reactions and 121 genes.
The model file names no subsystems; reactions are grouped by the subsystem or pathway that their identifiers have in BiGG, VMH, KEGG or MetaCyc, so a group may be only a fragment of its pathway.

- Apoprotein + CoA → Acyl carrier protein + H+ + Adenosine 3',5'-bisphosphate in the cytosol. Acyl-carrier protein synthase (EC 2.7.8.7), encoded by WP_020085193.1.
- Chorismate + L-Glutamine → 4-amino-4-deoxychorismate + L-Glutamate in the cytosol. 4-amino-4-deoxychorismate synthase (EC 2.6.1.85), encoded by WP_020084196.1.
- 4-amino-4-deoxychorismate → 4-Aminobenzoate + H+ + Pyruvate in the cytosol. 4-aminobenzoate synthase (EC 4.1.3.38), encoded by WP_020084196.1 or WP_026868126.1.
- 4-Aminobenzoate + 6-hydroxymethyl-dihydropterin pyrophosphate → Dihydropteroate + Diphosphate in the cytosol. Dihydropteroate synthase (EC 2.5.1.15), encoded by WP_020086867.1.
- ATP + Dihydropteroate + L-Glutamate → ADP + 7,8-Dihydrofolate + H+ + Phosphate in the cytosol. Dihydrofolate synthase (EC 6.3.2.17), encoded by WP_020087964.1.
- 7,8-Dihydrofolate + H+ + NADPH ⇌ NADP+ + 5,6,7,8-Tetrahydrofolate in the cytosol. Dihydrofolate reductase (EC 1.5.1.3), encoded by WP_020085153.1.
- Glyceraldehyde 3-phosphate + H+ + Pyruvate → CO2 + 1-deoxy-D-xylulose 5-phosphate in the cytosol. 1-deoxy-D-xylulose 5-phosphate synthase (EC 2.2.1.7), encoded by WP_020086099.1.
- 1-deoxy-D-xylulose 5-phosphate + H+ + NADPH → 2-C-methyl-D-erythritol 4-phosphate + NADP+ in the cytosol. 1-deoxy-D-xylulose reductoisomerase (EC 1.1.1.267), encoded by WP_020086125.1.
- 2-C-methyl-D-erythritol 4-phosphate + CTP + H+ → 4-(cytidine 5'-diphospho)-2-C-methyl-D-erythritol + Diphosphate in the cytosol. 2-C-methyl-D-erythritol 4-phosphate cytidylyltransferase (EC 2.7.7.60), no gene assigned.
- 4-(cytidine 5'-diphospho)-2-C-methyl-D-erythritol + ATP → 2-phospho-4-(cytidine 5'-diphospho)-2-C-methyl-D-erythritol + ADP + H+ in the cytosol. 4-(cytidine 5'-diphospho)-2-C-methyl-D-erythritol kinase (EC 2.7.1.148), encoded by WP_020084514.1.
- 2-phospho-4-(cytidine 5'-diphospho)-2-C-methyl-D-erythritol → 2-C-methyl-D-erythritol 2,4-cyclodiphosphate + CMP in the cytosol. 2-C-methyl-D-erythritol 2,4-cyclodiphosphate synthase (EC 4.6.1.12), encoded by WP_020087701.1.
- 2-C-methyl-D-erythritol 2,4-cyclodiphosphate + NADH → 1-hydroxy-2-methyl-2-(E)-butenyl 4-diphosphate + H2O + NAD+ in the cytosol. 2C-methyl-D-erythritol 2,4 cyclodiphosphate dehydratase, encoded by WP_020083985.1 or WP_020085413.1.
- H+ + 1-hydroxy-2-methyl-2-(E)-butenyl 4-diphosphate + NADH → Dimethylallyl diphosphate + H2O + NAD+ in the cytosol. 1-hydroxy-2-methyl-2-(E)-butenyl 4-diphosphate reductase (dmpp) (EC 1.17.1.2), encoded by WP_020084488.1 or WP_020087956.1 or WP_026868056.1.
- Dimethylallyl diphosphate + Isopentenyl diphosphate → Geranyl diphosphate + Diphosphate in the cytosol. Dimethylallyltranstransferase (EC 2.5.1.1), encoded by WP_020083980.1 or WP_026867809.1.
- Geranyl diphosphate + Isopentenyl diphosphate → Farnesyl diphosphate + Diphosphate in the cytosol. Geranyltranstransferase (EC 2.5.1.10), encoded by WP_020083980.1 or WP_020086098.1 or WP_026867809.1.
- Farnesyl diphosphate + H2O + Protoheme → Heme O + Diphosphate in the cytosol. Heme O synthase (EC 2.5.1.-), encoded by WP_020084471.1.
- Farnesyl diphosphate + 5 Isopentenyl diphosphate → All-trans-Octaprenyl diphosphate + 5 Diphosphate in the cytosol. Octaprenyl pyrophosphate synthase (EC 2.5.1.90), encoded by WP_026867809.1.
- 1,4-Dihydroxy-2-naphthoate + All-trans-Octaprenyl diphosphate → 2-Demethylmenaquinone 8 + CO2 + H+ + Diphosphate in the cytosol. 1,4-dihydroxy-2-naphthoate octaprenyltransferase, no gene assigned.
- 2-Demethylmenaquinone 8 + S-Adenosyl-L-methionine → S-Adenosyl-L-homocysteine + H+ + Menaquinone 8 in the cytosol. S-adenosylmethione:2-demethylmenaquinone methyltransferase, encoded by WP_020087611.1.
- L-Aspartate + Menaquinone 8 → H+ + Iminoaspartate + Menaquinol 8 in the cytosol. L-aspartate oxidase, encoded by WP_020084554.1.
- Dihydroxyacetone phosphate + Iminoaspartate → 2 H2O + Phosphate + Quinolinate in the cytosol. Quinolinate synthase (EC 2.5.1.72), encoded by WP_020084553.1.
- 2 H+ + 5-Phospho-alpha-D-ribose 1-diphosphate + Quinolinate → CO2 + Nicotinate D-ribonucleotide + Diphosphate in the cytosol. Nicotinate-nucleotide diphosphorylase (carboxylating) (EC 2.4.2.19), encoded by WP_020084555.1.
- 4-Hydroxybenzoate + All-trans-Octaprenyl diphosphate → 3-Octaprenyl-4-hydroxybenzoate + Diphosphate in the cytosol. Hydroxybenzoate octaprenyltransferase (EC 2.5.1.39), encoded by WP_020085075.1.
- 3-Octaprenyl-4-hydroxybenzoate + H+ → 2-Octaprenylphenol + CO2 in the cytosol. Octaprenyl-hydroxybenzoate decarboxylase (EC 4.1.1.98), encoded by WP_020087045.1 or WP_020087046.1 or (WP_020087045.1 and WP_020087046.1).
- 2-Octaprenylphenol + 0.5 O2 → 2-Octaprenyl-6-hydroxyphenol in the cytosol. 2-Octaprenylphenol hydroxylase, encoded by WP_020085113.1.
- Farnesyl diphosphate + 8 Isopentenyl diphosphate → 8 Diphosphate + Undecaprenyl diphosphate in the cytosol. Undecaprenyl diphosphate synthase (EC 2.5.1, 2.5.1.31, 2.5.1.), encoded by WP_020086127.1.
- Isopentenyl diphosphate ⇌ Dimethylallyl diphosphate in the cytosol. Isopentenyl-diphosphate D-isomerase (EC 5.3.3.2), encoded by WP_020086953.1.
- H+ + 1-hydroxy-2-methyl-2-(E)-butenyl 4-diphosphate + NADH → H2O + Isopentenyl diphosphate + NAD+ in the cytosol. 1-hydroxy-2-methyl-2-(E)-butenyl 4-diphosphate reductase (ipdp) (EC 1.17.1.2), encoded by WP_020084488.1 or WP_020087956.1 or WP_026868056.1.
- 1-deoxy-D-xylulose 5-phosphate + NAD+ + O-Phospho-4-hydroxy-L-threonine → CO2 + H+ + 2 H2O + NADH + Pyridoxine 5'-phosphate + Phosphate in the cytosol. Pyridoxine 5'-phosphate synthase, encoded by WP_020085192.1 and WP_020087682.1.
- O2 + Pyridoxine 5'-phosphate → Hydrogen peroxide + Pyridoxal 5'-phosphate in the cytosol. Pyridoxine 5'-phosphate oxidase (EC 1.4.3.5), encoded by WP_083929228.1.
- D-Alanine + Pyridoxal 5'-phosphate → Pyridoxamine 5'-phosphate + Pyruvate in the cytosol. D-alanine transaminase, encoded by WP_020086693.1.
- H2O + Pyridoxamine 5'-phosphate → Phosphate + Pyridoxamine in the cytosol. Hypothetical enyme (EC 3.1.3.74), no gene assigned.
- ATP + Pyridoxamine → ADP + H+ + Pyridoxamine 5'-phosphate in the cytosol. Pyridoxamine kinase (EC 2.7.1.35), encoded by WP_020085759.1.
- H2O + O2 + Pyridoxamine 5'-phosphate → Hydrogen peroxide + Ammonium + Pyridoxal 5'-phosphate in the cytosol. Pyridoxamine 5'-phosphate oxidase (EC 1.4.3.5), encoded by WP_083929228.1.
- L-Alanine + Pyridoxal 5'-phosphate → Pyridoxamine 5'-phosphate + Pyruvate in the cytosol. Alanine transaminase, encoded by WP_020086693.1.
- H2O + Pyridoxal 5'-phosphate → Phosphate + Pyridoxal in the cytosol. Pyridoxal 5-phosphate phosphatase (EC 3.1.3.74), encoded by WP_020085759.1.
- ATP + Pyridoxal → ADP + H+ + Pyridoxal 5'-phosphate in the cytosol. Pyridoxal kinase (EC 2.7.1.35), encoded by WP_020085759.1.
- H2O + Pyridoxine 5'-phosphate → Phosphate + Pyridoxine in the cytosol. Pyridoxine 5-phosphate phosphatase (EC 3.1.3.74), encoded by WP_020085759.1.
- ATP + Pyridoxine → ADP + H+ + Pyridoxine 5'-phosphate in the cytosol. Pyridoxine kinase (EC 2.7.1.35), encoded by WP_020085759.1.
- ATP + L-Cysteine + 1-deoxy-D-xylulose 5-phosphate + L-Tyrosine → 4-Methyl-5-(2-phosphoethyl)-thiazole + L-Alanine + AMP + CO2 + H+ + H2O + Diphosphate + 4-Hydroxy-benzyl alcohol in the cytosol. Thiazole phosphate synthesis, encoded by WP_020086686.1 or WP_020087749.1.
- 2-Methyl-4-amino-5-hydroxymethylpyrimidine diphosphate + 4-Methyl-5-(2-phosphoethyl)-thiazole + H+ → Diphosphate + Thiamin monophosphate in the cytosol. Thiamine-phosphate diphosphorylase (EC 2.5.1.3), encoded by WP_020086898.1 or WP_020087673.1 or WP_020087750.1.
- ATP + Thiamin monophosphate → ADP + Thiamine diphosphate in the cytosol. Thiamine-phosphate kinase (EC 2.7.4.16), encoded by WP_020086686.1.
- ATP + L-Cysteine + L-Glutamate → ADP + Gamma-L-Glutamyl-L-cysteine + H+ + Phosphate in the cytosol. Gamma-glutamylcysteine synthetase (EC 6.3.2.2), no gene assigned.
- ATP + Gamma-L-Glutamyl-L-cysteine + Glycine → ADP + Reduced glutathione + H+ + Phosphate in the cytosol. Glutathione synthetase (EC 6.3.2.3), encoded by WP_020084105.1.
- Oxidized glutathione + H+ + NADPH ⇌ 2 Reduced glutathione + NADP+ in the cytosol. Glutathione oxidoreductase (EC 1.8.1.7), encoded by WP_020087952.1.
- ATP + L-Glutamate + TRNA (Glu) → AMP + L-Glutamyl-tRNA(Glu) + Diphosphate in the cytosol. Glutamyl-tRNA synthetase (EC 6.1.1.24), encoded by WP_020084114.1 or WP_020086652.1 or WP_020086831.1.
- L-Glutamyl-tRNA(Glu) + H+ + NADPH → L-Glutamate 1-semialdehyde + NADP+ + TRNA (Glu) in the cytosol. Glutamyl-tRNA reductase (EC 1.2.1.70), no gene assigned.
- L-Glutamate 1-semialdehyde ⇌ 5-Amino-4-oxopentanoate in the cytosol. Glutamate-1-semialdehyde aminotransferase (EC 5.4.3.8), no gene assigned.
- 2 5-Amino-4-oxopentanoate → H+ + 2 H2O + Porphobilinogen in the cytosol. Porphobilinogen synthase (EC 4.2.1.24), encoded by WP_083929224.1.
- H2O + 4 Porphobilinogen → Hydroxymethylbilane + 4 Ammonium in the cytosol. Hydroxymethylbilane synthase (EC 4.3.1.8), encoded by WP_020085727.1.
- Hydroxymethylbilane → H2O + Uroporphyrinogen III in the cytosol. Uroporphyrinogen-III synthase (EC 4.2.1.75), encoded by WP_020086332.1.
- 2 S-Adenosyl-L-methionine + Uroporphyrinogen III → 2 S-Adenosyl-L-homocysteine + Dihydrosirohydrochlorin + H+ in the cytosol. Uroporphyrinogen methyltransferase (EC 2.1.1.107), encoded by WP_020086332.1.
- Dihydrosirohydrochlorin + NAD+ → H+ + NADH + Sirohydrochlorin in the cytosol. Sirohydrochlorin dehydrogenase (NAD) (EC 1.3.1.76), encoded by WP_020086332.1.
- Fe2+ + Sirohydrochlorin → 3 H+ + Siroheme in the cytosol. Sirohydrochlorin ferrochelatase (EC 4.99.1.4), encoded by WP_020086332.1.
- 4 H+ + Uroporphyrinogen III → 4 CO2 + Coproporphyrinogen III in the cytosol. Uroporphyrinogen decarboxylase (uroporphyrinogen III) (EC 4.1.1.37), encoded by WP_020085828.1.
- Coproporphyrinogen III + 2 H+ + O2 → 2 CO2 + 2 H2O + Protoporphyrinogen IX in the cytosol. Coproporphyrinogen oxidase (O2 required) (EC 1.3.3.3), encoded by WP_020085300.1.
- 1.5 O2 + Protoporphyrinogen IX → 3 H2O + Protoporphyrin in the cytosol. Protoporphyrinogen oxidase (aerobic) (EC 1.3.3.4), encoded by WP_020085127.1 or WP_020085829.1.
- Fe2+ + Protoporphyrin → 2 H+ + Protoheme in the cytosol. Ferrochelatase (EC 4.99.1.1), encoded by WP_020087742.1.
- 2 S-Adenosyl-L-methionine + Coproporphyrinogen III → 2 CO2 + 2 5'-Deoxyadenosine + 2 L-Methionine + Protoporphyrinogen IX in the cytosol. Oxygen Independent coproporphyrinogen-III oxidase (EC 1.3.99.22), encoded by WP_020084125.1 or WP_020087036.1 or WP_020087496.1.
- 5'-Deoxyadenosine + H2O → 5'-deoxyribose + Adenine in the cytosol. 5'-deoxyadenosine nuclosidase, no gene assigned.
- L-Glutamate + 2-Oxo-3-hydroxy-4-phosphobutanoate ⇌ 2-Oxoglutarate + O-Phospho-4-hydroxy-L-threonine in the cytosol. O-Phospho-4-hydroxy-L-threonine:2-oxoglutarate aminotransferase (EC 2.6.1.52), encoded by WP_020087052.1.
- H2O + O-Phospho-4-hydroxy-L-threonine → 4-Hydroxy-L-threonine + Phosphate in the cytosol. 4-Hydroxy-L-threonine synthase (EC 4.2.3.1), encoded by WP_020084477.1.
- 2-Demethylmenaquinol 8 + S-Adenosyl-L-methionine → S-Adenosyl-L-homocysteine + H+ + Menaquinol 8 in the cytosol. S-adenosylmethione:2-demthylmenaquinole methyltransferase (menaquinone 8) (EC 2.1.1.163), encoded by WP_020087611.1.
- 5-amino-1-(5-phospho-D-ribosyl)imidazole + H2O → 4-Amino-2-methyl-5-phosphomethylpyrimidine + 2 Formate + 4 H+ in the cytosol. 4-amino-2-methyl-5-phosphomethylpyrimidine synthetase, encoded by WP_026868167.1.
- 4-Amino-2-methyl-5-phosphomethylpyrimidine + ATP → 2-Methyl-4-amino-5-hydroxymethylpyrimidine diphosphate + ADP in the cytosol. Phosphomethylpyrimidine kinase (EC 2.7.4.7), encoded by WP_020087673.1.
- 5-amino-1-(5-phospho-D-ribosyl)imidazole + H2O + NAD+ → 4-Amino-2-methyl-5-phosphomethylpyrimidine + 2 Formate + 3 H+ + NADH in the cytosol. 4-amino-2-methyl-5-phosphomethylpyrimidine synthetase, encoded by WP_026868167.1.
- L-Aspartate + H+ → Beta-Alanine + CO2 in the cytosol. Aspartate 1-decarboxylase (EC 4.1.1.15), no gene assigned.
- Beta-Alanine + ATP + (R)-Pantoate → AMP + H+ + (R)-Pantothenate + Diphosphate in the cytosol. Pantothenate synthase (EC 6.3.2.1), encoded by WP_020087955.1 or WP_026867920.1.
- ATP + (R)-Pantothenate → D-4'-Phosphopantothenate + ADP + H+ in the cytosol. Pantothenate kinase (EC 2.7.1.33), encoded by WP_020085841.1.
- L-Aspartate + Ubiquinone-8 → H+ + Iminoaspartate + Ubiquinol-8 in the cytosol. L-aspartate oxidase, encoded by WP_020084554.1.
- L-Aspartate + Fumarate → H+ + Iminoaspartate + Succinate in the cytosol. L-aspartate oxidase (EC 1.5.99), encoded by WP_020084554.1.
- L-Aspartate + O2 → H+ + Hydrogen peroxide + Iminoaspartate in the cytosol. L-aspartate oxidase (EC 1.4.3.16), encoded by WP_020084554.1.
- L-Cysteine + Dethiobiotin → L-Alanine + Biotin + 2 H+ in the cytosol. Biotin synthase (ala-L producing), encoded by WP_020084464.1.
- Dethiobiotin + 2 Sulfur ⇌ Biotin + Hydrogen sulfide in the cytosol. Biotin synthase (EC 2.8.1.6), no gene assigned.
- S-Adenosyl-L-methionine + Dethiobiotin + Sulfur → Biotin + 5'-Deoxyadenosine + H+ + L-Methionine in the cytosol. Biotin synthase (EC 2.8.1.6), encoded by WP_020084464.1.
- GTP + H2O → Cyclic pyranopterin monophosphate + Diphosphate in the cytosol. Cyclic pyranopterin monophosphate synthase (EC 4.1.99.18), encoded by (WP_020083944.1 and WP_020086656.1) or (WP_020086276.1 and WP_020086656.1) or (WP_020086656.1 and WP_026868197.1).
- Cyclic pyranopterin monophosphate + Cu2+ + 2 MoaD Protein with thiocarboxylate → 5 H+ + 2 MoaD Protein with carboxylate + Molybdopterin in the cytosol. Molybdopterin synthase, encoded by WP_020084576.1 and WP_083929042.1.
- ATP + H+ + MoaD Protein with carboxylate → MoaD Protein with bound AMP + Diphosphate in the cytosol. Molybdopterin synthase sulfurylase, encoded by WP_083929256.1.
- IscS with bound sulfur + MoaD Protein with bound AMP + NADH → AMP + IscS sulfur acceptor protein + MoaD Protein with thiocarboxylate + NAD+ in the cytosol. MoaD sulfuration (nadh, assumed), no gene assigned.
- L-Cysteine + IscS sulfur acceptor protein → L-Alanine + IscS with bound sulfur in the cytosol. ISC Cysteine desulfuration, encoded by WP_020085243.1.
- ATP + H+ + Molybdopterin → Adenylated molybdopterin + Diphosphate in the cytosol. Molybdopterin adenylyltransferase (EC 2.7.7.75), encoded by WP_020087044.1 or WP_083929255.1.
- Molybdenum cofactor + Adenylated molybdopterin → AMP + Bis-molybdenum cofactor + Cu2+ in the cytosol. Bis-molybdenum cofactor synthase, encoded by WP_020086655.1.
- Bis-molybdenum cofactor + GTP + H+ → Bis-molybdopterin mono-guanine dinucleotide + Diphosphate in the cytosol. Bis-molybdopterin guanine dinucleotide synthase (single GDP), encoded by WP_020083948.1 or WP_020087502.1 or (WP_020083947.1 and WP_020083948.1).
- Bis-molybdopterin mono-guanine dinucleotide + GTP + H+ → Bis-molybdopterin guanine dinucleotide + Diphosphate in the cytosol. Bis-molybdopterin guanine dinucleotide synthase, encoded by WP_020083948.1 or WP_020087502.1 or (WP_020083947.1 and WP_020083948.1).
- 2 H+ + Molybdate + Adenylated molybdopterin → AMP + Cu2+ + H2O + Molybdenum cofactor in the cytosol. Molybdenum cofactor synthase, encoded by WP_020086655.1.
- D-Ribulose 5-phosphate → 3,4-dihydroxy-2-butanone 4-phosphate + Formate + H+ in the cytosol. 3,4-Dihydroxy-2-butanone-4-phosphate synthase (EC 4.1.99.12), encoded by WP_020085355.1 or WP_020085964.1 or WP_020085969.1 or WP_020086689.1.
- 4-(1-D-Ribitylamino)-5-aminouracil + 3,4-dihydroxy-2-butanone 4-phosphate → 6,7-Dimethyl-8-(1-D-ribityl)lumazine + 2 H2O + Phosphate in the cytosol. Riboflavin synthase (EC 2.5.1.78), no gene assigned.
- 2 6,7-Dimethyl-8-(1-D-ribityl)lumazine → 4-(1-D-Ribitylamino)-5-aminouracil + Riboflavin in the cytosol. Riboflavin synthase (EC 2.5.1.9), encoded by WP_020086688.1 or WP_020086690.1.
- ATP + Riboflavin → ADP + FMN + H+ in the cytosol. Riboflavin kinase (EC 2.7.1.26), encoded by WP_020085078.1 or WP_083929156.1.
- ATP + FMN + H+ → FAD + Diphosphate in the cytosol. FMN adenylyltransferase (EC 2.7.7.2), encoded by WP_020085078.1 or WP_083929156.1.
- FMN + H+ + NADH → Reduced FMN + NAD+ in the cytosol. FMN reductase (EC 1.5.1.42), encoded by WP_020087892.1 or WP_083929155.1.
- FMN + H+ + NADPH → Reduced FMN + NADP+ in the cytosol. FMN reductase (EC 1.5.1.39), encoded by WP_083929155.1.
- H+ + O-Succinylbenzoyl-CoA → 1,4-dihydroxy-2-napthoyl-CoA + H2O in the cytosol. 1,4-dihydroxy-2-napthoyl-CoA synthase, no gene assigned.
- 1,4-dihydroxy-2-napthoyl-CoA + H2O → CoA + 1,4-Dihydroxy-2-naphthoate + H+ in the cytosol. 1,4-dihydroxy-2-napthoyl-CoA thioesterase, encoded by WP_020086881.1.
- D-Erythrose 4-phosphate + H2O + NAD+ ⇌ 4-Phospho-D-erythronate + 2 H+ + NADH in the cytosol. Erythrose 4-phosphate dehydrogenase (EC 1.2.1.72), encoded by WP_020086890.1.
- 4-Phospho-D-erythronate + NAD+ ⇌ H+ + NADH + 2-Oxo-3-hydroxy-4-phosphobutanoate in the cytosol. Erythronate 4-phosphate (4per) dehydrogenase (EC 1.1.1.290), no gene assigned.
- FAD + H+ + NADH → FADH2 + NAD+ in the cytosol. FAD reductase (EC 1.5.1.45), encoded by WP_020085965.1.
- ATP + GDP → AMP + H+ + Guanosine 3',5'-bis(diphosphate) in the cytosol. GDP diphosphokinase (EC 2.7.6.5), encoded by WP_020085191.1.
- H2O + Guanosine 3',5'-bis(diphosphate) → GDP + Diphosphate in the cytosol. Guanosine-3',5'-bis(diphosphate) 3'-diphosphatase (EC 3.1.7.2), encoded by WP_083929222.1.
- GTP + H2O → 2-Amino-4-hydroxy-6-(erythro-1,2,3-trihydroxypropyl)dihydropteridine triphosphate + Formate + H+ in the cytosol. GTP cyclohydrolase I (EC 3.5.4.16), encoded by WP_020084169.1 or WP_020087722.1.
- 2-Amino-4-hydroxy-6-(erythro-1,2,3-trihydroxypropyl)dihydropteridine triphosphate + H2O → Dihydroneopterin monophosphate + H+ + Diphosphate in the cytosol. Dihydroneopterin triphosphate pyrophosphatase (EC 3.6.1.67), encoded by WP_020085493.1 or WP_020085934.1 or WP_020086861.1 or WP_020087898.1 or WP_083929229.1.
- Dihydroneopterin monophosphate + H2O → Dihydroneopterin + Phosphate in the cytosol. Dihydroneopterin monophosphate dephosphorylase (EC 3.6.1.-), encoded by WP_020085934.1 or WP_020086861.1 or WP_020087898.1 or WP_083929229.1.
- Dihydroneopterin ⇌ 6-hydroxymethyl dihydropterin + Glycolaldehyde in the cytosol. Dihydroneopterin aldolase reversible (EC 4.1.2.25), encoded by WP_020085922.1.
- 6-hydroxymethyl dihydropterin + ATP → 6-hydroxymethyl-dihydropterin pyrophosphate + AMP + H+ in the cytosol. 6-hydroxymethyl-dihydropterin pyrophosphokinase (EC 2.7.6.3), encoded by WP_020086274.1.
- GTP + 3 H2O → 2,5-Diamino-6-(ribosylamino)-4-(3H)-pyrimidinone 5'-phosphate + Formate + 2 H+ + Diphosphate in the cytosol. GTP cyclohydrolase II (25drapp) (EC 3.5.4.25), encoded by WP_020085355.1 or WP_020086689.1.
- 2,5-Diamino-6-(ribosylamino)-4-(3H)-pyrimidinone 5'-phosphate + H+ + H2O → 5-Amino-6-(5'-phosphoribosylamino)uracil + Ammonium in the cytosol. Diaminohydroxyphosphoribosylaminopryrimidine deaminase (25drapp) (EC 3.5.4.26), encoded by WP_051113845.1.
- 5-Amino-6-(5'-phosphoribosylamino)uracil + H+ + NADPH → 5-Amino-6-(5'-phosphoribitylamino)uracil + NADP+ in the cytosol. 5-amino-6-(5-phosphoribosylamino)uracil reductase (EC 1.1.1.193), encoded by WP_051113845.1.
- 5-Amino-6-(5'-phosphoribitylamino)uracil + H2O → 4-(1-D-Ribitylamino)-5-aminouracil + Phosphate in the cytosol. Pyrimidine phosphatase (EC 3.1.3.-), no gene assigned.
- ATP + GTP → AMP + Guanosine 3'-diphosphate 5'-triphosphate + H+ in the cytosol. GTP diphosphokinase (EC 2.7.6.5), encoded by WP_020085191.1 or WP_083929222.1.
- Guanosine 3'-diphosphate 5'-triphosphate + H2O → GTP + Diphosphate in the cytosol. Guanosine 3'-diphosphate 5'-triphosphate 3'-diphosphatase (EC 3.1.7.2), no gene assigned.
- 4-Amino-5-hydroxymethyl-2-methylpyrimidine + ATP → 4-Amino-2-methyl-5-phosphomethylpyrimidine + ADP + H+ in the cytosol. Hydroxymethylpyrimidine kinase (ATP) (EC 2.7.1.49), encoded by WP_020085759.1 or WP_020087673.1.
- H+ + Octanoyl-ACP (n-C8:0ACP) → Acyl carrier protein + Octanoate (protein bound) in the cytosol. Lipoyl(octanoyl) transferase, encoded by WP_020086823.1.
- [4Fe-4S] iron-sulfur cluster + 2 S-Adenosyl-L-methionine + H+ + NAD+ + Octanoate (protein bound) → [2Fe-2S] iron-sulfur cluster + 2 5'-Deoxyadenosine + 2 Fe2+ + Lipoate (protein bound) + 2 L-Methionine + NADH in the cytosol. Lipoate synthase, encoded by WP_020087706.1.
- [2Fe-2S] iron-sulfur cluster + S-Adenosyl-L-methionine + Dethiobiotin → [2Fe-1S] desulfurated iron-sulfur cluster + Biotin + 5'-Deoxyadenosine + H+ + L-Methionine in the cytosol. Biotin synthase, encoded by WP_020084464.1.
- [2Fe-1S] desulfurated iron-sulfur cluster + ATP + H2O + SufBCD scaffold complex + SufSE with bound sulfur → ADP + 5 H+ + Phosphate + SufBCD with bound [2Fe-2S] cluster + SufSE sulfur acceptor complex in the cytosol. SUF [2Fe-2S] regeneration, encoded by WP_020085241.1 and WP_020085242.1 and WP_020086378.1 and WP_026867916.1 and WP_051113785.1.
- ATP + FADH2 + 2 Fe2+ + H2O + SufBCD with bound [2Fe-2S] cluster + 2 SufSE with bound sulfur → ADP + FAD + 7 H+ + Phosphate + SufBCD with two bound [2Fe-2S] clusters + 2 SufSE sulfur acceptor complex in the cytosol. SUF [2Fe-2S] Synthesis II, no gene assigned.
- FADH2 + 2 H+ + SufBCD with two bound [2Fe-2S] clusters → FAD + SufBCD with bound [4Fe-4S] cluster in the cytosol. SUF [4Fe-4S] Reduction, encoded by WP_020085241.1 and WP_020085242.1 and WP_026867916.1.
- 4 H+ + SufBCD with bound [4Fe-4S] cluster → [4Fe-4S] iron-sulfur cluster + SufBCD scaffold complex in the cytosol. SUF [4Fe-4S] Transfer, encoded by WP_020085237.1 and WP_020085241.1 and WP_020085242.1 and WP_026867916.1.
- L-Cysteine + SufSE sulfur acceptor complex → L-Alanine + SufSE with bound sulfur in the cytosol. SUF Cysteine desulfuration, encoded by WP_020086378.1 and WP_051113785.1.
- 4 H+ + SufBCD with bound [2Fe-2S] cluster → [2Fe-2S] iron-sulfur cluster + SufBCD scaffold complex in the cytosol. SUF [2Fe-2S] Transfer, encoded by WP_020085237.1 and WP_020085241.1 and WP_020085242.1 and WP_026867916.1.
- 3-Methyl-2-oxobutanoate + H2O + 5,10-Methylenetetrahydrofolate → 2-Dehydropantoate + 5,6,7,8-Tetrahydrofolate in the cytosol. 3-methyl-2-oxobutanoate hydroxymethyltransferase (EC 2.1.2.11), encoded by WP_020083938.1.
- 2-Dehydropantoate + H+ + NADPH → NADP+ + (R)-Pantoate in the cytosol. 2-dehydropantoate 2-reductase (EC 1.1.1.169), encoded by WP_020087599.1.
- H2O + NAD+ → AMP + 2 H+ + NMN in the cytosol. NAD diphosphatase (EC 3.6.1.9), encoded by WP_020085034.1.
- ATP + H+ + NMN → NAD+ + Diphosphate in the cytosol. Nicotinamide-nucleotide adenylyltransferase (EC 2.7.7.18), encoded by WP_020085042.1.
- ATP + NAD+ → ADP + H+ + NADP+ in the cytosol. NAD kinase (EC 2.7.1.23), encoded by WP_020086360.1.
- H2O + NAD+ → ADPribose + H+ + Nicotinamide in the cytosol. NAD nucleosidase (EC 3.5.1.-), no gene assigned.
- H2O + Nicotinamide → Nicotinate + Ammonium in the cytosol. Nicotinamidase (EC 3.5.1.19), encoded by WP_020086351.1.
- ATP + Deamino-NAD+ + Ammonium → AMP + H+ + NAD+ + Diphosphate in the cytosol. NAD synthase (nh3) (EC 6.3.1.5), encoded by WP_020087380.1.
- H2O + NMN → Phosphate + N Ribosylnicotinamide C11H15N2O5 in the extracellular space. Nmn hydrolysis (EC 3.1.3.5), encoded by WP_020087721.1.
- N-((R)-4-Phosphopantothenoyl)-L-cysteine + H+ → CO2 + Pantetheine 4'-phosphate in the cytosol. Phosphopantothenoylcysteine decarboxylase (EC 4.1.1.36), encoded by WP_020084030.1.
- ATP + H+ + Pantetheine 4'-phosphate → Dephospho-CoA + Diphosphate in the cytosol. Pantetheine-phosphate adenylyltransferase (EC 2.7.7.3), encoded by WP_026868228.1.
- ATP + Dephospho-CoA → ADP + CoA + H+ in the cytosol. Dephospho-CoA kinase (EC 2.7.1.24), encoded by WP_020085824.1.
- ATP + N Ribosylnicotinamide C11H15N2O5 → ADP + H+ + NMN in the cytosol. Ribosylnicotinamide kinase (EC 2.7.1.22), encoded by WP_083929135.1.

Genes: WP_020084477.1, WP_020085193.1, WP_020084196.1, WP_026868126.1, WP_020086693.1, WP_020087611.1, WP_026868167.1, WP_051113845.1, WP_020084554.1, WP_020086655.1, WP_020083948.1, WP_020087502.1, WP_020083947.1, WP_020084464.1, WP_020084514.1, WP_020083944.1, WP_020086656.1, WP_020086276.1, WP_026868197.1, WP_020085300.1, WP_020084125.1, WP_020087036.1, WP_020087496.1, WP_020085355.1, WP_020085964.1, WP_020085969.1, WP_020086689.1, WP_020085153.1, WP_020087964.1, WP_020086881.1, WP_020085922.1, WP_020086867.1, WP_020083980.1, WP_026867809.1, WP_020084488.1, WP_020087956.1, WP_026868056.1, WP_020085934.1, WP_020086861.1, WP_020087898.1, WP_083929229.1, WP_020085493.1, WP_020085824.1, WP_020087599.1, WP_020086125.1, WP_020086099.1, WP_020086890.1, WP_020085965.1, WP_020087742.1, WP_020085078.1, WP_083929156.1, WP_020087892.1, WP_083929155.1, WP_020085191.1, WP_020084114.1, WP_020086652.1, WP_020086831.1, WP_020086098.1, WP_020087952.1, WP_020084105.1, WP_020084169.1, WP_020087722.1, WP_083929222.1, WP_020085075.1, WP_020084471.1, WP_020085727.1, WP_020085759.1, WP_020087673.1, WP_020086274.1, WP_020085243.1, WP_020086953.1, WP_020086823.1, WP_020087706.1, WP_020083985.1, WP_020085413.1, WP_020087701.1, WP_020083938.1, WP_020087044.1, WP_083929255.1, WP_020084576.1, WP_083929042.1, WP_083929256.1, WP_020085034.1, WP_020086360.1, WP_020087380.1, WP_020085042.1, WP_020087721.1, WP_020086351.1, WP_020084555.1, WP_020087052.1, WP_020087045.1, WP_020087046.1, WP_020085113.1, WP_020087955.1, WP_026867920.1, WP_083929228.1, WP_020085192.1, WP_020087682.1, WP_020085841.1, WP_083929224.1, WP_020084030.1, WP_020085127.1, WP_020085829.1, WP_026868228.1, WP_020084553.1, WP_020086688.1, WP_020086690.1, WP_083929135.1, WP_020085241.1, WP_020085242.1, WP_020086378.1, WP_026867916.1, WP_051113785.1, WP_020085237.1, WP_020086332.1, WP_020086686.1, WP_020087749.1, WP_020086898.1, WP_020087750.1, WP_020086127.1, WP_020085828.1